Pyridoxal 5'-phosphate biosynthesis in Segniliparus rotundus DSM 44985

Class: Cofactor biosynthesis. Proteins placed by automatic annotation (unreviewed entries).

Member: pyridoxal 5'-phosphate synthase (glutamine hydrolyzing) (EC 4.3.3.6). Genes: pdxS (Srot_1801, D6Z8I1)
  aldehydo-D-ribose 5-phosphate + D-glyceraldehyde 3-phosphate + L-glutamine = pyridoxal 5'-phosphate + L-glutamate + phosphate + 3 H2O + H(+) [RHEA:31507]
Member: pyridoxal 5'-phosphate synthase (glutamine hydrolyzing) (EC 4.3.3.6); glutaminase (EC 3.5.1.2). Genes: pdxT (Srot_1446, D6Z7H9)
  aldehydo-D-ribose 5-phosphate + D-glyceraldehyde 3-phosphate + L-glutamine = pyridoxal 5'-phosphate + L-glutamate + phosphate + 3 H2O + H(+) [RHEA:31507]
  L-glutamine + H2O = L-glutamate + NH4(+) [RHEA:15889]
